One subsystem of Pseudomonas_chlororaphis_subsp__chlororaphis_GP72_SEED_model (auz107/DS_Lab), a genome-scale metabolic model of Pseudomonas chlororaphis: 44 reactions and 35 genes.
The model file names no subsystems; reactions are grouped by the subsystem or pathway that their identifiers have in BiGG, VMH, KEGG or MetaCyc, so a group may be only a fragment of its pathway.

1. precorrin-6Y:NADP+ oxidoreductase, EC 1.3.1.54
   NADP + Precorrin 6B <-> Precorrin 6A + H+ + NADPH  (cytosol_0)
   Genes: kb|g.24349.CDS.3844

2. Precorrin 5 <=> Precorrin 6X, EC 2.1.1.152
   H2O + S-Adenosyl-L-methionine + Precorrin 5 <-> Precorrin 6A + 2 H+ + S-Adenosyl-homocysteine + Acetate  (cytosol_0)
   Genes: kb|g.24349.CDS.1138

3. S-Adenosyl-L-methionine:precorrin-4 C20-methyltransferase, EC 2.1.1.130
   H+ + Precorrin 2 + S-Adenosyl-L-methionine <-> S-Adenosyl-homocysteine + Precorrin 3A  (cytosol_0)
   Genes: kb|g.24349.CDS.3508

4. rxn07589, EC 2.1.1.196
   Cobalt-precorrin 7 + S-Adenosyl-L-methionine <-> S-Adenosyl-homocysteine + CO2 + Cobalt-precorrin 8  (cytosol_0)
   Genes: kb|g.24349.CDS.3313

5. rxn07587, EC 2.1.1.195
   Cobalt-precorrin 5B + S-Adenosyl-L-methionine <-> Cobalt-precorrin 6 + H+ + S-Adenosyl-homocysteine  (cytosol_0)
   Genes: kb|g.24349.CDS.3083

6. S-Adenosyl-L-methionine:1-precorrin-6Y C5,15-methyltransferase, EC 2.1.1.132
   Precorrin 6B + 2 S-Adenosyl-L-methionine <-> 2 H+ + Precorrin 8 + 2 S-Adenosyl-homocysteine + CO2  (cytosol_0)
   Genes: kb|g.24349.CDS.3313 or kb|g.24349.CDS.3313

7. S-adenosyl-L-methionine:precorrin-4 C11 methyltransferase, EC 2.1.1.133
   Precorrin 4 + S-Adenosyl-L-methionine <-> H+ + S-Adenosyl-homocysteine + Precorrin 5  (cytosol_0)
   Genes: kb|g.24349.CDS.5868

8. S-Adenosyl-L-methionine:uroporphyrin-III C-methyltransferase, EC 2.1.1.107
   UroporphyrinogenIII + 2 S-Adenosyl-L-methionine <-> 2 H+ + 2 S-Adenosyl-homocysteine + Precorrin 2  (cytosol_0)
   Genes: kb|g.24349.CDS.5258 or kb|g.24349.CDS.706

9. rxn07588, EC 2.1.1.-, 2.1.1.132
   Cobalt-precorrin 6B + S-Adenosyl-L-methionine <-> Cobalt-precorrin 7 + H+ + S-Adenosyl-homocysteine  (cytosol_0)
   Genes: kb|g.24349.CDS.3313

10. cobalt-precorrin-4 methyltransferase, EC 2.1.1.133
   Cobalt-precorrin 4 + S-Adenosyl-L-methionine <-> S-Adenosyl-homocysteine + Cobalt-precorrin 5  (cytosol_0)
   Genes: kb|g.24349.CDS.5868

11. S-Adenosyl-L-methionine:precorrin-3B C17-methyltransferase, EC 2.1.1.131
   Precorrin 3B + S-Adenosyl-L-methionine <-> 2 H+ + Precorrin 4 + S-Adenosyl-homocysteine  (cytosol_0)
   Genes: kb|g.24349.CDS.3787

12. precorrin-3B C17-methyltransferase, EC 2.1.1.131
   Cobalt-precorrin 3 + S-Adenosyl-L-methionine <-> H+ + S-Adenosyl-homocysteine + Cobalt-precorrin 4  (cytosol_0)
   Genes: kb|g.24349.CDS.3787

13. rxn07586, EC 3.7.1.12
   H2O + Cobalt-precorrin 5 <-> Cobalt-precorrin 5B + H+ + Acetaldehyde  (cytosol_0)
   Genes: kb|g.24349.CDS.5000 or kb|g.24349.CDS.3787

14. S-Adenosyl-L-methionine:uroporphyrin-III C-methyltransferase, EC 1.3.1.76
   NAD + Precorrin 2 <-> H+ + NADH + Sirohydrochlorin  (cytosol_0)
   Genes: (kb|g.24349.CDS.5258 or kb|g.24349.CDS.706) or kb|g.24349.CDS.706

15. S-Adenosyl-L-methionine:uroporphyrin-III C-methyltransferase, EC 4.99.1.4
   2 H+ + Siroheme <-> Sirohydrochlorin + Fe2+  (cytosol_0)
   Genes: kb|g.24349.CDS.706

16. Fe(II):oxygen oxidoreductase, EC 1.16.3.1
   4 H+ + 4 Fe2+ + O2 <-> 4 fe3 + 2 H2O  (cytosol_0)
   Genes: kb|g.24349.CDS.2354

17. Protoporphyrin ferro-lyase, EC 4.99.1.1
   Fe2+ + Protoporphyrin <-> Heme + 2 H+  (cytosol_0)
   Genes: kb|g.24349.CDS.3626

18. Heme O synthase, EC 2.5.1.-
   Heme + H2O + Farnesyldiphosphate <-> PPi + hemeO  (cytosol_0)
   Genes: kb|g.24349.CDS.3423 or kb|g.24349.CDS.3100

19. Precorrin 8X 11,12-methylmutase, EC 5.4.1.2
   H+ + Precorrin 8 <-> Hydrogenobyrinate  (cytosol_0)
   Genes: kb|g.24349.CDS.3399

20. precorrin-6A reductase, EC 1.3.1.54
   Cobalt-precorrin 6 + H+ + NADPH <-> NADP + Cobalt-precorrin 6B  (cytosol_0)
   Genes: kb|g.24349.CDS.3844

21. precorrin-8X methylmutase, EC 5.4.1.2
   Cobalt-precorrin 8 <-> Cobyrinate  (cytosol_0)
   Genes: kb|g.24349.CDS.3399

22. rxn06979, EC 6.3.1.-
   2 ATP + 2 H2O + 2 L-Glutamine + Cobyrinate <-> 2 H+ + 2 Phosphate + Cob(II)yrinate diamide + 2 L-Glutamate + 2 ADP  (cytosol_0)
   Genes: kb|g.24349.CDS.1382

23. L-Glutamate:tRNA(Glu) ligase (AMP-forming), EC 6.1.1.24
   H+ + ATP + tRNA-Glu + L-Glutamate -> AMP + L-Glutamyl-tRNA-Glu + PPi  (cytosol_0)
   Genes: kb|g.24349.CDS.5825

24. L-glutamate-semialdehyde: NADP+, EC 1.2.1.70
   H+ + L-Glutamyl-tRNA-Glu + NADPH <-> NADP + tRNA-Glu + L-Glutamate1-semialdehyde  (cytosol_0)
   Genes: kb|g.24349.CDS.3328

25. (S)-4-Amino-5-oxopentanoate 4,5-aminomutase, EC 5.4.3.8
   5-Aminolevulinate <-> L-Glutamate1-semialdehyde  (cytosol_0)
   Genes: kb|g.24349.CDS.3125

26. cob(II)yrinic acid-a,c-diamide:FMN oxidoreductase, EC 1.16.8.1
   2 Cob(II)yrinate diamide + FMNH2 <-> 2 H+ + FMN + 2 Cob(I)yrinate diamide  (cytosol_0)
   Genes: kb|g.24349.CDS.1400

27. ATP:cob(I)yrinic acid-a,c-diamide Cobeta-adenosyltransferase, EC 2.5.1.17
   ATP + Cob(I)yrinate diamide <-> Adenosyl cobyrinate diamide + Triphosphate  (cytosol_0)
   Genes: kb|g.24349.CDS.1389 or kb|g.24349.CDS.2862

28. cob(I)alamin adenosyltransferase, EC 2.5.1.17
   ATP + Cbl <-> Triphosphate + Calomide  (cytosol_0)
   Genes: kb|g.24349.CDS.1389 or kb|g.24349.CDS.2862

29. Adenosylcobalamin 5'-phosphate synthase, EC 2.7.8.26
   Adenosylcobinamide-GDP + alpha-Ribazole <-> GMP + Calomide  (cytosol_0)
   Genes: kb|g.24349.CDS.1463

30. ATP:cobinamide Cobeta-adenosyltransferase, EC 2.5.1.17
   ATP + Cobinamide <-> Adenosyl cobinamide + Triphosphate  (cytosol_0)
   Genes: kb|g.24349.CDS.1389 or kb|g.24349.CDS.2862

31. rxn04413, EC 2.7.1.156
   Adenosyl cobinamide + GTP <-> H+ + Adenosyl cobinamide phosphate + GDP  (cytosol_0)
   Genes: kb|g.24349.CDS.1027

32. Adenosyl cobinamide phosphate guanyltransferase, EC 2.7.7.62
   H+ + Adenosyl cobinamide phosphate + GTP <-> Adenosylcobinamide-GDP + PPi  (cytosol_0)
   Genes: kb|g.24349.CDS.1027

33. Adenosyl cobinamide kinase, EC 2.7.1.156
   ATP + Adenosyl cobinamide <-> H+ + Adenosyl cobinamide phosphate + ADP  (cytosol_0)
   Genes: kb|g.24349.CDS.1027

34. Nicotinate-nucleotide:dimethylbenzimidazole, EC 2.4.2.21
   Dimethylbenzimidazole + Nicotinate ribonucleotide <-> H+ + Niacin + alpha-Ribazole 5'-phosphate  (cytosol_0)
   Genes: kb|g.24349.CDS.1024

35. alpha-ribazole 5-phosphate phosphatase, EC 3.1.3.73
   H2O + alpha-Ribazole 5'-phosphate -> H+ + alpha-Ribazole + Phosphate  (cytosol_0)
   Genes: kb|g.24349.CDS.1186

36. 5-Aminolevulinate hydro-lyase(adding 5-aminolevulinate and, EC 4.2.1.24
   2 5-Aminolevulinate -> H+ + 2 H2O + Porphobilinogen  (cytosol_0)
   Genes: kb|g.24349.CDS.2999 or kb|g.24349.CDS.2460

37. Porphobilinogen ammonia-lyase (polymerizing), EC 4.3.1.8
   H2O + 4 Porphobilinogen -> 4 NH3 + Hydroxymethylbilane  (cytosol_0)
   Genes: kb|g.24349.CDS.2304

38. Hydroxymethylbilane hydro-lyase(cyclizing), EC 4.2.1.75
   Hydroxymethylbilane <-> UroporphyrinogenIII + H2O  (cytosol_0)
   Genes: kb|g.24349.CDS.2119

39. Uroporphyrinogen-III carboxy-lyase, EC 4.1.1.37
   UroporphyrinogenIII + 4 H+ <-> CoproporphyrinogenIII + 4 CO2  (cytosol_0)
   Genes: kb|g.24349.CDS.4668

40. coproporphyrinogen-III:S-adenosyl-L-methionine, EC 1.3.99.22
   CoproporphyrinogenIII + 2 S-Adenosyl-L-methionine <-> 2 5'-Deoxyadenosine + 2 L-Methionine + 2 CO2 + ProtoporphyrinogenIX  (cytosol_0)
   Genes: kb|g.24349.CDS.1610 or kb|g.24349.CDS.5436

41. Coproporphyrinogen:oxygen oxidoreductase(decarboxylating), EC 1.3.3.3
   2 H+ + CoproporphyrinogenIII + O2 <-> 2 H2O + 2 CO2 + ProtoporphyrinogenIX  (cytosol_0)
   Genes: kb|g.24349.CDS.3953

42. Protoporphyrinogen-IX:oxygen oxidoreductase, EC 1.3.3.4
   3 O2 + 2 ProtoporphyrinogenIX -> 6 H2O + 2 Protoporphyrin  (cytosol_0)
   Genes: unknown gene

43. Uroporphyrinogen I carboxy-lyase, EC 4.1.1.37
   4 H+ + UroporphyrinogenI <-> CoproporphyrinogenI + 4 CO2  (cytosol_0)
   Genes: kb|g.24349.CDS.4668

44. L-threonine-O-3-phosphate carboxy-lyase, EC 4.1.1.81
   H+ + L-Threonine phosphate -> CO2 + (R)-1-Aminopropan-2-yl phosphate  (cytosol_0)
   Genes: kb|g.24349.CDS.1799

Genes: kb|g.24349.CDS.3844, kb|g.24349.CDS.5000, kb|g.24349.CDS.3787, kb|g.24349.CDS.706, kb|g.24349.CDS.3508, kb|g.24349.CDS.3313, kb|g.24349.CDS.1024, kb|g.24349.CDS.3399, kb|g.24349.CDS.1138, kb|g.24349.CDS.3083, kb|g.24349.CDS.2999, kb|g.24349.CDS.2460, kb|g.24349.CDS.1027, kb|g.24349.CDS.5868, kb|g.24349.CDS.4668, kb|g.24349.CDS.1389, kb|g.24349.CDS.2862, kb|g.24349.CDS.5258, kb|g.24349.CDS.1610, kb|g.24349.CDS.5436, kb|g.24349.CDS.3125, kb|g.24349.CDS.3423, kb|g.24349.CDS.3100, kb|g.24349.CDS.1186, kb|g.24349.CDS.2354, kb|g.24349.CDS.1799, kb|g.24349.CDS.1382, kb|g.24349.CDS.2304, kb|g.24349.CDS.3328, kb|g.24349.CDS.5825, kb|g.24349.CDS.3626, kb|g.24349.CDS.1463, kb|g.24349.CDS.1400, kb|g.24349.CDS.2119, kb|g.24349.CDS.3953

Subsystem: Porphyrin and chlorophyll metabolism